# Solute transport > channels > MIP family > tonoplast intrinsic protein (TIP)

Organism: Secale cereale
Source: MapMan bin assignment (PLAZA 5.0)

Genes assigned to this bin (14):
- GWHGASIY001946
- GWHGASIY009762
- GWHGASIY010379
- GWHGASIY010380
- GWHGASIY014504
- GWHGASIY019334
- GWHGASIY030044
- GWHGASIY032506
- GWHGASIY035521
- GWHGASIY035522
- GWHGASIY035531
- GWHGASIY037632
- GWHGASIY037639
- GWHGASIY039777

Identifier: 24.3.1.3
Parent bin: Solute transport > channels > MIP family
